L-lysine biosynthesis via DAP pathway in Galactobacter valiniphilus

Class: Amino-acid biosynthesis. Proteins placed by automatic annotation (unreviewed entries).

Sub-pathway: (S)-tetrahydrodipicolinate from L-aspartate
Step 1 of 4: aspartate kinase (EC 2.7.2.4). Genes: DWB68_13085 (A0A399J7A0)
  L-aspartate + ATP = 4-phospho-L-aspartate + ADP [RHEA:23776]
Step 2 of 4: aspartate-semialdehyde dehydrogenase (EC 1.2.1.11). Genes: asd (DWB68_01775, A0A399JGM9)
  L-aspartate 4-semialdehyde + phosphate + NADP(+) = 4-phospho-L-aspartate + NADPH + H(+) [RHEA:24284]
Step 3 of 4: 4-hydroxy-tetrahydrodipicolinate synthase (EC 4.3.3.7). Genes: dapA (DWB68_09440, A0A399J8Z0)
  L-aspartate 4-semialdehyde + pyruvate = (2S,4S)-4-hydroxy-2,3,4,5-tetrahydrodipicolinate + H2O + H(+) [RHEA:34171]
Step 4 of 4: 4-hydroxy-tetrahydrodipicolinate reductase (EC 1.17.1.8). Genes: dapB (DWB68_09450, A0A399JCM1)
  (S)-2,3,4,5-tetrahydrodipicolinate + NAD(+) + H2O = (2S,4S)-4-hydroxy-2,3,4,5-tetrahydrodipicolinate + NADH + H(+) [RHEA:35323]
  (S)-2,3,4,5-tetrahydrodipicolinate + NADP(+) + H2O = (2S,4S)-4-hydroxy-2,3,4,5-tetrahydrodipicolinate + NADPH + H(+) [RHEA:35331]

Sub-pathway: LL-2,6-diaminopimelate from (S)-tetrahydrodipicolinate (succinylase route)
Step 1 of 3: 2,3,4,5-tetrahydropyridine-2,6-dicarboxylate N-succinyltransferase (EC 2.3.1.117). Genes: dapD (DWB68_06715, A0A399JJI9)
  (S)-2,3,4,5-tetrahydrodipicolinate + succinyl-CoA + H2O = (S)-2-succinylamino-6-oxoheptanedioate + CoA [RHEA:17325]

Sub-pathway: DL-2,6-diaminopimelate from LL-2,6-diaminopimelate
Step 1 of 1: diaminopimelate epimerase (EC 5.1.1.7). Genes: dapF (DWB68_12190, A0A399J7G9)
  (2S,6S)-2,6-diaminopimelate = meso-2,6-diaminopimelate [RHEA:15393]

Sub-pathway: L-lysine from DL-2,6-diaminopimelate
Step 1 of 1: diaminopimelate decarboxylase (EC 4.1.1.20). Genes: lysA (DWB68_05820, A0A399JAR6)
  meso-2,6-diaminopimelate + H(+) = L-lysine + CO2 [RHEA:15101]
